Organism: Leadbettera azotonutricia ZAS-9, genome GCF_000214355.1 (Spirochaetota); 8 of 12 orthologous groups of one pathway present.

- AtpA, FoF1-type ATP synthase, alpha subunit (COG0056; EC 7.1.2.2): TREAZ_RS14735 (WP_015712688.1, 500 aa)
  ATP + H2O + 4 H(+)(in) = ADP + phosphate + 5 H(+)(out)
- AtpD, FoF1-type ATP synthase, beta subunit (COG0055; EC 7.1.2.2): TREAZ_RS14745 (WP_015712690.1, 461 aa)
  ATP + H2O + 4 H(+)(in) = ADP + phosphate + 5 H(+)(out)
- AtpG, FoF1-type ATP synthase, gamma subunit (COG0224; EC 7.1.2.2): TREAZ_RS14740 (WP_015712689.1, 303 aa)
  ATP + H2O + 4 H(+)(in) = ADP + phosphate + 5 H(+)(out)
- AtpH, FoF1-type ATP synthase, delta subunit (COG0712; EC 7.1.2.2): TREAZ_RS14730 (WP_015712687.1, 178 aa)
  ATP + H2O + 4 H(+)(in) = ADP + phosphate + 5 H(+)(out)
- AtpC, FoF1-type ATP synthase, epsilon subunit (COG0355; EC 7.1.2.2): TREAZ_RS14750 (WP_015712691.1, 141 aa)
  ATP + H2O + 4 H(+)(in) = ADP + phosphate + 5 H(+)(out)
- AtpB, FoF1-type ATP synthase, membrane subunit a (COG0356; EC 7.1.2.2): TREAZ_RS14715 (WP_015712684.1, 253 aa)
  ATP + H2O + 4 H(+)(in) = ADP + phosphate + 5 H(+)(out)
- AtpF, FoF1-type ATP synthase, membrane subunit b or b' (COG0711; EC 7.1.2.2): TREAZ_RS14725 (WP_015712686.1, 169 aa)
  ATP + H2O + 4 H(+)(in) = ADP + phosphate + 5 H(+)(out)
- AtpE, FoF1-type ATP synthase, membrane subunit c/Archaeal/vacuolar-type H+-ATPase, subunit K (COG0636; EC 7.1.2.2): TREAZ_RS12155 (WP_015712168.1, 105 aa), TREAZ_RS14720 (WP_015712685.1, 72 aa)
  ATP + H2O + 4 H(+)(in) = ADP + phosphate + 5 H(+)(out)
Not found in this genome: AtpI (COG3312), AtpZ (COG5336), Atp1 (COG5756), AtpR (COG5757)

Pathway or system: FoF1-type ATP synthase.
